Glycolysis in Rhinopomastus cyanomelas

Class: Carbohydrate degradation. Proteins placed by automatic annotation (unreviewed entries).

Sub-pathway: D-glyceraldehyde 3-phosphate and glycerone phosphate from D-glucose
Step 1 of 4: hexokinase (EC 2.7.1.1); glucokinase (EC 2.7.1.2). Genes: Hk1_1 (RHICYA_R00837, A0A7L1NU93)
  D-glucose + ATP = D-glucose 6-phosphate + ADP + H(+) [RHEA:17825]
  a D-hexose + ATP = a D-hexose 6-phosphate + ADP + H(+) [RHEA:22740]
Step 1 of 4: hexokinase (EC 2.7.1.1); glucokinase (EC 2.7.1.2). Genes: Hk3 (RHICYA_R02998, A0A7L1MZR2), Hk2 (RHICYA_R03683, A0A7L1NJF6), Hk1_0 (RHICYA_R08504, A0A7L1NTU9)
  D-glucose + ATP = D-glucose 6-phosphate + ADP + H(+) [RHEA:17825]
  a D-hexose + ATP = a D-hexose 6-phosphate + ADP + H(+) [RHEA:22740]
  D-fructose + ATP = D-fructose 6-phosphate + ADP + H(+) [RHEA:16125]
Step 1 of 4: hexokinase (EC 2.7.1.1); glucokinase (EC 2.7.1.2); mannokinase (EC 2.7.1.7). Genes: Gck (RHICYA_R02608, A0A7L1NIR6)
  D-glucose + ATP = D-glucose 6-phosphate + ADP + H(+) [RHEA:17825]
  a D-hexose + ATP = a D-hexose 6-phosphate + ADP + H(+) [RHEA:22740]
  D-fructose + ATP = D-fructose 6-phosphate + ADP + H(+) [RHEA:16125]
  D-mannose + ATP = D-mannose 6-phosphate + ADP + H(+) [RHEA:11028]
Step 2 of 4: glucose-6-phosphate isomerase (EC 5.3.1.9). Genes: Gpi (RHICYA_R04302, A0A7L1NF41)
  alpha-D-glucose 6-phosphate = beta-D-fructose 6-phosphate [RHEA:11816]
Step 3 of 4: 6-phosphofructokinase (EC 2.7.1.11). Genes: Pfkl_0 (RHICYA_R14303, A0A7L1N8T7), Pfkl_1 (RHICYA_R14305, A0A7L1NBR4), Pfkm_0 (RHICYA_R02982, A0A7L1NF42), Pfkm_1 (RHICYA_R02984, A0A7L1NG77), Pfkp (RHICYA_R07031, A0A7L1NH57)
  beta-D-fructose 6-phosphate + ATP = beta-D-fructose 1,6-bisphosphate + ADP + H(+) [RHEA:16109]
Step 4 of 4: fructose-bisphosphate aldolase (EC 4.1.2.13). Genes: Aldoc (RHICYA_R09087, A0A7L1NAQ7), Aldoa (RHICYA_R06778, A0A7L1NLQ8), Aldob (RHICYA_R14559, A0A7L1NTF0)
  beta-D-fructose 1,6-bisphosphate = D-glyceraldehyde 3-phosphate + dihydroxyacetone phosphate [RHEA:14729]

Sub-pathway: D-glyceraldehyde 3-phosphate from glycerone phosphate
Step 1 of 1: triose-phosphate isomerase (EC 5.3.1.1); methylglyoxal synthase (EC 4.2.3.3). Genes: Tpi1 (RHICYA_R06165, A0A7L1NUG8)
  D-glyceraldehyde 3-phosphate = dihydroxyacetone phosphate [RHEA:18585]
  dihydroxyacetone phosphate = methylglyoxal + phosphate [RHEA:17937]

Sub-pathway: pyruvate from D-glyceraldehyde 3-phosphate
Step 1 of 5: glyceraldehyde-3-phosphate dehydrogenase (phosphorylating) (EC 1.2.1.12); glyceraldehyde-3-phosphate dehydrogenase (NAD(P)(+)) (phosphorylating) (EC 1.2.1.59). Genes: Gapdh (RHICYA_R06179, A0A7L1NWU3)
  D-glyceraldehyde 3-phosphate + phosphate + NAD(+) = (2R)-3-phospho-glyceroyl phosphate + NADH + H(+) [RHEA:10300]
  S-nitroso-L-cysteinyl-[GAPDH] + L-cysteinyl-[protein] = L-cysteinyl-[GAPDH] + S-nitroso-L-cysteinyl-[protein] [RHEA:66684]
Step 2 of 5: phosphoglycerate kinase (EC 2.7.2.3). Genes: Pgk (RHICYA_R06945, A0A7L1N2X5)
  (2R)-3-phosphoglycerate + ATP = (2R)-3-phospho-glyceroyl phosphate + ADP [RHEA:14801]
Step 4 of 5: phosphopyruvate hydratase (EC 4.2.1.11). Genes: Eno4 (RHICYA_R08314, A0A7L1MUV7), Eno1 (RHICYA_R01163, A0A7L1N3L9)
  (2R)-2-phosphoglycerate = phosphoenolpyruvate + H2O [RHEA:10164]
Step 5 of 5: pyruvate kinase (EC 2.7.1.40). Genes: Pkm (RHICYA_R00557, A0A7L1MVR8)
  pyruvate + ATP = phosphoenolpyruvate + ADP + H(+) [RHEA:18157]

Not placed at a step:
Other members. Genes: Eno2 (RHICYA_R06166, A0A7L1NWW0)
